Organism: Cucumis sativus L.
Source: MapMan bin assignment (PLAZA 5.0)

Genes assigned to this bin (1):
- CsaV3_5G004660

MapMan bin: Protein homeostasis > proteolysis > serine-type peptidase activities > S8-class protease (subtilisin) families > protease (SBT6.2)
Identifier: 19.4.2.1.7
Parent bin: Protein homeostasis > proteolysis > serine-type peptidase activities > S8-class protease (subtilisin) families
